Ascorbate and aldarate metabolism - Bacillus amyloliquefaciens XH7
KEGG pathway bxh00053
Organism: Bacillus amyloliquefaciens XH7 (Prokaryotes > Bacteria > Bacilli > Bacillus)
Projected from a reference pathway through KEGG orthologs, so not all of it need apply to this organism.
Class: Metabolism > Carbohydrate metabolism

## Reactions
  UDP-glucose => UDP-glucuronate. UDP-glucose + H2O + 2 NAD+ <=> UDP-glucuronate + 2 NADH + 2 H+ (R00286, EC 1.1.1.22). Catalysed by UDPglucose 6-dehydrogenase: tuaD (BAXH7_03682), ywqF (BAXH7_03757).
  L-Ribulose 5-phosphate <=> D-Xylulose 5-phosphate (R05850, EC 5.1.3.4). Catalysed by L-ribulose-5-phosphate 4-epimerase: araD (BAXH7_02896).
  D-Glucuronolactone <=> D-Glucarate. D-Glucuronolactone + NAD+ + 2 H2O <=> D-Glucarate + NADH + H+ (R02957, EC 1.2.1.3). Catalysed by aldehyde dehydrogenase (NAD+): dhaS (BAXH7_01527), aldX (BAXH7_04120).
  2,5-Dioxopentanoate <=> 2-Oxoglutarate. 2,5-Dioxopentanoate + NADP+ + H2O <=> 2-Oxoglutarate + NADPH + H+ (R00264, EC 1.2.1.3). Catalysed by aldehyde dehydrogenase (NAD+): dhaS, aldX.
